# Protein export - Kwoniella botswanensis
KEGG pathway kbo03060
Organism: Kwoniella botswanensis (Eukaryotes > Fungi > Basidiomycetes > Tremellomycetes)
Projected from a reference pathway through KEGG orthologs, so not all of it need apply to this organism.
Only part of this genome's gene assignments is listed here.
Class: Genetic Information Processing > Folding, sorting and degradation

Genes:
- L199_002691 (90013677): arsenite/tail-anchored protein-transporting ATPase [K01551; EC 7.3.2.7, 7.3.-.-]
- L199_006283 (90017267): signal recognition particle subunit SRP54 [K03106; EC 3.6.5.4]
- L199_006052 (90017036): protein transport protein SEC61 subunit gamma and related proteins [K07342]
- L199_003644 (90014628): protein transport protein SEC61 subunit beta [K09481]
- L199_003738 (90014722): endoplasmic reticulum chaperone BiP [K09490; EC 5.6.1.10]
- L199_003254 (90014239): translocation protein SEC63 [K09540]
- L199_008676 (90019660): protein transport protein SEC61 subunit alpha [K10956]
- L199_001568 (90012555): signal recognition particle receptor subunit alpha [K13431]
- L199_003303 (90014288): SRP-independent targeting protein 3 [K27165]
